L-methionine biosynthesis via salvage pathway in Amphiplicatus metriothermophilus

Class: Amino-acid biosynthesis. Proteins placed by automatic annotation (unreviewed entries).

Sub-pathway: S-methyl-5-thio-alpha-D-ribose 1-phosphate from S-methyl-5'-thioadenosine (phosphorylase route)
Step 1 of 1: S-methyl-5'-thioadenosine phosphorylase (EC 2.4.2.28). Genes: mtnP (SAMN06297382_0945, A0A239PM46)
  S-methyl-5'-thioadenosine + phosphate = 5-(methylsulfanyl)-alpha-D-ribose 1-phosphate + adenine [RHEA:11852]
